Nitrate reduction (assimilation) in Streptomyces paromomycinus

Class: Nitrogen metabolism. Proteins placed by automatic annotation (unreviewed entries).

Member: assimilatory sulfite reductase (ferredoxin) (EC 1.8.7.1). Genes: GKJPGBOP_05696 (A0A401W9F8), GKJPGBOP_07902 (A0A401WFK6)
  hydrogen sulfide + 6 oxidized [2Fe-2S]-[ferredoxin] + 3 H2O = sulfite + 6 reduced [2Fe-2S]-[ferredoxin] + 7 H(+) [RHEA:23132]
